IMP biosynthesis via de novo pathway in Methylovirgula ligni

Class: Purine metabolism. Proteins placed by automatic annotation (unreviewed entries).

Sub-pathway: IMP from 5-formamido-1-(5-phospho-D-ribosyl)imidazole-4-carboxamide
Step 1 of 1: IMP cyclohydrolase (EC 3.5.4.10); phosphoribosylaminoimidazolecarboxamide formyltransferase (EC 2.1.2.3). Genes: purH (DES32_2857, A0A3D9YTC4)
  IMP + H2O = 5-formamido-1-(5-phospho-D-ribosyl)imidazole-4-carboxamide [RHEA:18445]
  (6R)-10-formyltetrahydrofolate + 5-amino-1-(5-phospho-beta-D-ribosyl)imidazole-4-carboxamide = 5-formamido-1-(5-phospho-D-ribosyl)imidazole-4-carboxamide + (6S)-5,6,7,8-tetrahydrofolate [RHEA:22192]

Sub-pathway: N(1)-(5-phospho-D-ribosyl)glycinamide from 5-phospho-alpha-D-ribose 1-diphosphate
Step 1 of 2: amidophosphoribosyltransferase (EC 2.4.2.14). Genes: purF (DES32_3060, A0A3D9YRS8)
  5-phospho-beta-D-ribosylamine + L-glutamate + diphosphate = 5-phospho-alpha-D-ribose 1-diphosphate + L-glutamine + H2O [RHEA:14905]
Step 2 of 2: phosphoribosylamine--glycine ligase (EC 6.3.4.13). Genes: purD (DES32_2438, A0A3D9YUV1)
  5-phospho-beta-D-ribosylamine + glycine + ATP = N(1)-(5-phospho-beta-D-ribosyl)glycinamide + ADP + phosphate + H(+) [RHEA:17453]

Sub-pathway: N(2)-formyl-N(1)-(5-phospho-D-ribosyl)glycinamide from N(1)-(5-phospho-D-ribosyl)glycinamide (10-formyl THF route)
Step 1 of 1: phosphoribosylglycinamide formyltransferase 1 (EC 2.1.2.2). Genes: purN (DES32_1970, A0A3D9YTJ0)
  N(1)-(5-phospho-beta-D-ribosyl)glycinamide + (6R)-10-formyltetrahydrofolate = N(2)-formyl-N(1)-(5-phospho-beta-D-ribosyl)glycinamide + (6S)-5,6,7,8-tetrahydrofolate + H(+) [RHEA:15053]

Sub-pathway: 5-amino-1-(5-phospho-D-ribosyl)imidazole from N(2)-formyl-N(1)-(5-phospho-D-ribosyl)glycinamide
Step 1 of 2: phosphoribosylformylglycinamidine synthase (EC 6.3.5.3). Genes: purS (DES32_2537, A0A3D9YY16), purL (DES32_1184, A0A3D9YY35)
  N(2)-formyl-N(1)-(5-phospho-beta-D-ribosyl)glycinamide + L-glutamine + ATP + H2O = 2-formamido-N(1)-(5-O-phospho-beta-D-ribosyl)acetamidine + L-glutamate + ADP + phosphate + H(+) [RHEA:17129]
Step 1 of 2: phosphoribosylformylglycinamidine synthase (EC 6.3.5.3); glutaminase (EC 3.5.1.2). Genes: purQ (DES32_2536, A0A3D9Z008)
  N(2)-formyl-N(1)-(5-phospho-beta-D-ribosyl)glycinamide + L-glutamine + ATP + H2O = 2-formamido-N(1)-(5-O-phospho-beta-D-ribosyl)acetamidine + L-glutamate + ADP + phosphate + H(+) [RHEA:17129]
  L-glutamine + H2O = L-glutamate + NH4(+) [RHEA:15889]
Step 2 of 2: phosphoribosylformylglycinamidine cyclo-ligase (EC 6.3.3.1). Genes: purM (DES32_1969, A0A3D9Z450)
  2-formamido-N(1)-(5-O-phospho-beta-D-ribosyl)acetamidine + ATP = 5-amino-1-(5-phospho-beta-D-ribosyl)imidazole + ADP + phosphate + H(+) [RHEA:23032]

Sub-pathway: 5-amino-1-(5-phospho-D-ribosyl)imidazole-4-carboxylate from 5-amino-1-(5-phospho-D-ribosyl)imidazole (N5-CAIR route)
Step 1 of 2: 5-(carboxyamino)imidazole ribonucleotide synthase (EC 6.3.4.18). Genes: purK (DES32_0212, A0A3D9Z3X4)
  5-amino-1-(5-phospho-beta-D-ribosyl)imidazole + hydrogencarbonate + ATP = 5-carboxyamino-1-(5-phospho-D-ribosyl)imidazole + ADP + phosphate + 2 H(+) [RHEA:19317]
Step 2 of 2: 5-(carboxyamino)imidazole ribonucleotide mutase (EC 5.4.99.18). Genes: purE (DES32_0211, A0A3D9Z1J1)
  5-carboxyamino-1-(5-phospho-D-ribosyl)imidazole + H(+) = 5-amino-1-(5-phospho-D-ribosyl)imidazole-4-carboxylate [RHEA:13193]

Sub-pathway: 5-amino-1-(5-phospho-D-ribosyl)imidazole-4-carboxamide from 5-amino-1-(5-phospho-D-ribosyl)imidazole-4-carboxylate
Step 1 of 2: phosphoribosylaminoimidazolesuccinocarboxamide synthase (EC 6.3.2.6). Genes: purC (DES32_2538, A0A3D9YVD9)
  5-amino-1-(5-phospho-D-ribosyl)imidazole-4-carboxylate + L-aspartate + ATP = (2S)-2-[5-amino-1-(5-phospho-beta-D-ribosyl)imidazole-4-carboxamido]succinate + ADP + phosphate + 2 H(+) [RHEA:22628]
Step 2 of 2: adenylosuccinate lyase (EC 4.3.2.2). Genes: DES32_1383 (A0A3D9YYC3)
  (2S)-2-[5-amino-1-(5-phospho-beta-D-ribosyl)imidazole-4-carboxamido]succinate = 5-amino-1-(5-phospho-beta-D-ribosyl)imidazole-4-carboxamide + fumarate [RHEA:23920]
  N(6)-(1,2-dicarboxyethyl)-AMP = fumarate + AMP [RHEA:16853]
